Organism: Gibbsiella quercinecans. Proteins placed by automatic annotation (unreviewed entries).

Sub-pathway: ADP-L-glycero-beta-D-manno-heptose from D-glycero-beta-D-manno-heptose 7-phosphate
Step 1 of 4: D-glycero-beta-D-manno-heptose-7-phosphate kinase (EC 2.7.1.167); D-glycero-beta-D-manno-heptose 1-phosphate adenylyltransferase (EC 2.7.7.70). Genes: hldE (AWC35_15260, A0A250B3B7)
  D-glycero-beta-D-manno-heptose 7-phosphate + ATP = D-glycero-beta-D-manno-heptose 1,7-bisphosphate + ADP + H(+) [RHEA:27473]
  D-glycero-beta-D-manno-heptose 1-phosphate + ATP + H(+) = ADP-D-glycero-beta-D-manno-heptose + diphosphate [RHEA:27465]
Step 4 of 4: ADP-glyceromanno-heptose 6-epimerase (EC 5.1.3.20). Genes: rfaD (AWC35_12015, A0A250B182)
  ADP-D-glycero-beta-D-manno-heptose = ADP-L-glycero-beta-D-manno-heptose [RHEA:17577]

Pathway: ADP-L-glycero-beta-D-manno-heptose biosynthesis (nucleotide-sugar biosynthesis) in Gibbsiella quercinecans.
